Organism: Streptomyces calvus. Proteins placed by automatic annotation (unreviewed entries).

Sub-pathway: D-ribose 5-phosphate from beta-D-ribopyranose
Step 1 of 2: D-ribose pyranase (EC 5.4.99.62). Genes: rbsD (CD934_21585, A0A514JVS1)
  beta-D-ribopyranose = beta-D-ribofuranose [RHEA:25432]
Step 2 of 2: ribokinase (EC 2.7.1.15). Genes: rbsK (CD934_21590, A0A514JUJ0)
  D-ribose + ATP = D-ribose 5-phosphate + ADP + H(+) [RHEA:13697]

Pathway: D-ribose degradation (carbohydrate metabolism) in Streptomyces calvus.
